D-tagatose 6-phosphate degradation in Amphibacillus marinus

Class: Carbohydrate metabolism. Proteins placed by automatic annotation (unreviewed entries).

Sub-pathway: D-glyceraldehyde 3-phosphate and glycerone phosphate from D-tagatose 6-phosphate
Step 1 of 2: tagatose-6-phosphate kinase (EC 2.7.1.144). Genes: SAMN04488134_10842 (A0A1H8Q5I1)
  D-tagatofuranose 6-phosphate + ATP = D-tagatofuranose 1,6-bisphosphate + ADP + H(+) [RHEA:12420]
